7-cyano-7-deazaguanine biosynthesis in Aquisalinus flavus

Class: Purine metabolism. Proteins placed by automatic annotation (unreviewed entries).

Member: 6-carboxytetrahydropterin synthase (EC 4.1.2.50). Genes: GCM10011342_00320 (A0A8J2V1U3)
  7,8-dihydroneopterin 3'-triphosphate + H2O = 6-carboxy-5,6,7,8-tetrahydropterin + triphosphate + acetaldehyde + 2 H(+) [RHEA:27966]
Member: 7-carboxy-7-deazaguanine synthase (EC 4.3.99.3). Genes: queE (GCM10011342_00310, A0A8J2V1A1)
  6-carboxy-5,6,7,8-tetrahydropterin + H(+) = 7-carboxy-7-carbaguanine + NH4(+) [RHEA:27974]
Member: 7-cyano-7-deazaguanine synthase (EC 6.3.4.20). Genes: queC (GCM10011342_00300, A0A8J2V3M3)
  7-carboxy-7-carbaguanine + NH4(+) + 2 ATP = 7-cyano-7-carbaguanine + 2 AMP + 2 diphosphate + 2 H(+) [RHEA:27982]
